A KEGG organism pathway
Organism: Ehrlichia ruminantium Welgevonden (France) (Prokaryotes > Bacteria > Alphaproteobacteria > Ehrlichia)
Projected from a reference pathway through KEGG orthologs, so not all of it need apply to this organism.

Reaction sequence 1
1. Pyruvate + Thiamin diphosphate => 2-(alpha-Hydroxyethyl)thiamine diphosphate. Pyruvate + Thiamin diphosphate <=> 2-(alpha-Hydroxyethyl)thiamine diphosphate + CO2 (R00014, EC 1.2.4.1). Catalysed by pyruvate dehydrogenase E1 component subunit alpha: pdhA (ERWE_CDS_07920); pyruvate dehydrogenase E1 component subunit beta: pdhB (ERWE_CDS_00950).
2. 2-(alpha-Hydroxyethyl)thiamine diphosphate + Enzyme N6-(lipoyl)lysine <=> [Dihydrolipoyllysine-residue acetyltransferase] S-acetyldihydrolipoyllysine + Thiamin diphosphate (R03270, EC 1.2.4.1). Catalysed by pyruvate dehydrogenase E1 component subunit alpha: pdhA; pyruvate dehydrogenase E1 component subunit beta: pdhB.
3. [Dihydrolipoyllysine-residue acetyltransferase] S-acetyldihydrolipoyllysine => Acetyl-CoA + Enzyme N6-(dihydrolipoyl)lysine. Acetyl-CoA + Enzyme N6-(dihydrolipoyl)lysine <=> CoA + [Dihydrolipoyllysine-residue acetyltransferase] S-acetyldihydrolipoyllysine (R02569, EC 2.3.1.12). Catalysed by pyruvate dehydrogenase E2 component (dihydrolipoyllysine-residue acetyltransferase): pdhC (ERWE_CDS_00610).
* Alternative to steps 1-3: Pyruvate => Acetyl-CoA. Pyruvate + CoA + NAD+ <=> Acetyl-CoA + CO2 + NADH + H+ (R00209, EC 1.2.1.104). Catalysed by pyruvate dehydrogenase E1 component subunit alpha: pdhA; pyruvate dehydrogenase E1 component subunit beta: pdhB; dihydrolipoyl dehydrogenase: lpd (ERWE_CDS_01380), lpd (ERWE_CDS_05380); pyruvate dehydrogenase E2 component (dihydrolipoyllysine-residue acetyltransferase): pdhC.
4. Enzyme N6-(dihydrolipoyl)lysine <=> Enzyme N6-(lipoyl)lysine. Enzyme N6-(dihydrolipoyl)lysine + NAD+ <=> Enzyme N6-(lipoyl)lysine + NADH + H+ (R07618, EC 1.8.1.4). Catalysed by dihydrolipoyl dehydrogenase: lpd.

Reaction sequence 2
1. Octanoyl-[acp] => [Lipoyl-carrier protein E2]-N6-octanoyl-L-lysine. Octanoyl-[acp] + Lipoyl-carrier protein E2 <=> [Lipoyl-carrier protein E2]-N6-octanoyl-L-lysine + Acyl-carrier protein (R12427, EC 2.3.1.181). Catalysed by lipoyl(octanoyl) transferase: lipB (ERWE_CDS_06670).
2. [Lipoyl-carrier protein E2]-N6-octanoyl-L-lysine => Enzyme N6-(dihydrolipoyl)lysine. [Lipoyl-carrier protein E2]-N6-octanoyl-L-lysine + [Fe-S] cluster scaffold protein carrying a [4Fe-4S]2+ cluster + 2 S-Adenosyl-L-methionine + 2 Reduced [2Fe-2S] ferredoxin + 8 H+ <=> Enzyme N6-(dihydrolipoyl)lysine + [Fe-S] cluster scaffold protein + 2 Hydrogen sulfide + 4 Fe2+ + 2 L-Methionine + 2 5'-Deoxyadenosine + 2 Oxidized [2Fe-2S] ferredoxin (R12423, EC 2.8.1.8). Catalysed by lipoyl synthase: lipA (ERWE_CDS_05550).
3. From the substrate of step 1: Octanoyl-[acp] => [Glycine cleavage system H]-N6-octanoyl-L-lysine. Octanoyl-[acp] + Glycine cleavage system H <=> [Glycine cleavage system H]-N6-octanoyl-L-lysine + Acyl-carrier protein (R12428, EC 2.3.1.181). Catalysed by lipoyl(octanoyl) transferase: lipB.
4. [Glycine cleavage system H]-N6-octanoyl-L-lysine => Dihydrolipoylprotein. [Glycine cleavage system H]-N6-octanoyl-L-lysine + [Fe-S] cluster scaffold protein carrying a [4Fe-4S]2+ cluster + 2 S-Adenosyl-L-methionine + 2 Reduced [2Fe-2S] ferredoxin + 8 H+ <=> Dihydrolipoylprotein + [Fe-S] cluster scaffold protein + 2 Hydrogen sulfide + 4 Fe2+ + 2 L-Methionine + 2 5'-Deoxyadenosine + 2 Oxidized [2Fe-2S] ferredoxin (R12424, EC 2.8.1.8). Catalysed by lipoyl synthase: lipA.

Further reactions
* Dihydrolipoylprotein <=> Lipoylprotein. Dihydrolipoylprotein + NAD+ <=> Lipoylprotein + NADH + H+ (R03815, EC 1.8.1.4). Catalysed by dihydrolipoyl dehydrogenase: lpd.
* 2-Oxoglutarate + Thiamin diphosphate => 3-Carboxy-1-hydroxypropyl-ThPP. 2-Oxoglutarate + Thiamin diphosphate <=> 3-Carboxy-1-hydroxypropyl-ThPP + CO2 (R00621, EC 1.2.4.2). Catalysed by 2-oxoglutarate dehydrogenase E1 component: sucA (ERWE_CDS_02690).
* 3-Carboxy-1-hydroxypropyl-ThPP + Enzyme N6-(lipoyl)lysine <=> [Dihydrolipoyllysine-residue succinyltransferase] S-succinyldihydrolipoyllysine + Thiamin diphosphate (R03316, EC 1.2.4.2). Catalysed by 2-oxoglutarate dehydrogenase E1 component: sucA.
* [Dihydrolipoyllysine-residue succinyltransferase] S-glutaryldihydrolipoyllysine => Enzyme N6-(dihydrolipoyl)lysine + Glutaryl-CoA. Glutaryl-CoA + Enzyme N6-(dihydrolipoyl)lysine <=> CoA + [Dihydrolipoyllysine-residue succinyltransferase] S-glutaryldihydrolipoyllysine (R02571, EC 2.3.1.61). Catalysed by 2-oxoglutarate dehydrogenase E2 component (dihydrolipoamide succinyltransferase): sucB (ERWE_CDS_08690).
* [Dihydrolipoyllysine-residue succinyltransferase] S-succinyldihydrolipoyllysine => Succinyl-CoA + Enzyme N6-(dihydrolipoyl)lysine. Succinyl-CoA + Enzyme N6-(dihydrolipoyl)lysine <=> CoA + [Dihydrolipoyllysine-residue succinyltransferase] S-succinyldihydrolipoyllysine (R02570, EC 2.3.1.61). Catalysed by 2-oxoglutarate dehydrogenase E2 component (dihydrolipoamide succinyltransferase): sucB.

The pathway described above: Lipoic acid metabolism - Ehrlichia ruminantium Welgevonden (France)
KEGG pathway erw00785
Class: Metabolism > Metabolism of cofactors and vitamins

Modules complete in this genome
* Pyruvate oxidation, pyruvate => acetyl-CoA (M00307)
* Lipoic acid biosynthesis, plants and bacteria, octanoyl-ACP => dihydrolipoyl-E2/H (M00881)
